Phospholipid metabolism in Alloscardovia omnicolens F0580

Class: Lipid metabolism. Proteins placed by automatic annotation (unreviewed entries).

Other members. Genes: HMPREF9244_01288 (U1SE38), HMPREF9244_01356 (U1SHD8)
